A KEGG organism pathway
Organism: Gordonia insulae (Prokaryotes > Bacteria > Actinomycetota > Gordonia)
Derived from the reference map by orthology, which does not show that the pathway is active here.

Genes
  ssb2 (D7316_00534): Single-stranded DNA-binding protein 2 [K03111]
  ssb (D7316_03294): Single-stranded DNA-binding protein [K03111]
  recF (D7316_03638): DNA replication and repair protein RecF [K03629]
  recO (D7316_00119): DNA repair protein RecO [K03584]
  recR (D7316_03955): Recombination protein RecR [K06187]
  recA (D7316_00722): Protein RecA [K03553]
  polA (D7316_00398): DNA polymerase I [K02335; EC 2.7.7.7]
  ruvA (D7316_00826): Holliday junction ATP-dependent DNA helicase RuvA [K03550]
  ruvB_1 (D7316_00827): Holliday junction ATP-dependent DNA helicase RuvB [K03551; EC 5.6.2.4]
  ruvC (D7316_00825): Crossover junction endodeoxyribonuclease RuvC [K01159; EC 3.1.21.10]
  recG (D7316_00072): ATP-dependent DNA helicase RecG [K03655; EC 5.6.2.4]
  recB (D7316_01229): RecBCD enzyme subunit RecB [K03582; EC 3.1.11.5]
  recC (D7316_01230): RecBCD enzyme subunit RecC [K03583; EC 3.1.11.5]
  recD_2 (D7316_01228): RecBCD enzyme subunit RecD [K03581; EC 3.1.11.5]
  dnaE1 (D7316_00298): DNA polymerase III subunit alpha [K02337; EC 2.7.7.7]
  dnaN (D7316_03636): DNA polymerase III subunit beta [K02338; EC 2.7.7.7]
  dnaX_1 (D7316_03948): DNA polymerase III subunit gamma/tau [K02343; EC 2.7.7.7]
  D7316_00086: hypothetical protein [K02340; EC 2.7.7.7]
  dnaX_2 (D7316_04067): DNA polymerase III subunit gamma/tau [K02341; EC 2.7.7.7]
  polC (D7316_00237): DNA polymerase III PolC-type [K02342; EC 2.7.7.7]
  priA_2 (D7316_00873): putative primosomal protein N' [K04066; EC 5.6.2.4]

Name of this pathway: Homologous recombination - Gordonia insulae
KEGG pathway gom03440
Class: Genetic Information Processing > Replication and repair

Homologous recombination (HR) is essential for the accurate repair of DNA double-strand breaks (DSBs), potentially lethal lesions. HR takes place in the late S-G2 phase of the cell cycle and involves the generation of a single-stranded region of DNA, followed by strand invasion, formation of a Holliday junction, DNA synthesis using the intact strand as a template, branch migration and resolution. It is investigated that RecA/Rad51 family proteins play a central role. The breast cancer susceptibility protein Brca2 and the RecQ helicase BLM (Bloom syndrome mutated) are tumor suppressors that maintain genome integrity, at least in part, through HR.
